Menaquinone biosynthesis in Halopseudomonas salegens

Class: Quinol/quinone metabolism. Proteins placed by automatic annotation (unreviewed entries).

Sub-pathway: menaquinol from 1,4-dihydroxy-2-naphthoate
Step 2 of 2: demethylmenaquinone methyltransferase (EC 2.1.1.163); 2-methoxy-6-polyprenyl-1,4-benzoquinol methylase (EC 2.1.1.201). Genes: ubiE (SAMN05216210_2847, A0A1H2H8F0)
  a 2-demethylmenaquinol + S-adenosyl-L-methionine = a menaquinol + S-adenosyl-L-homocysteine + H(+) [RHEA:42640]
  a 2-methoxy-6-(all-trans-polyprenyl)benzene-1,4-diol + S-adenosyl-L-methionine = a 5-methoxy-2-methyl-3-(all-trans-polyprenyl)benzene-1,4-diol + S-adenosyl-L-homocysteine + H(+) [RHEA:28286]

Not placed at a step:
Other members. Genes: SAMN05216210_0252 (A0A1H2E296)
